498199.7 (emmamglass/ProbioticsAndWomensHealth): genome-scale metabolic model of Dietzia cercidiphylli
File 498199.7.sbml in the GitHub repository emmamglass/ProbioticsAndWomensHealth.

The model has 1370 reactions, 1504 metabolites and 1352 genes. Metabolites by compartment: cytosol 1463, extracellular 41.
The model file names no subsystems; reactions are grouped by the subsystem or pathway that their identifiers have in BiGG, VMH, KEGG or MetaCyc, so a group may be only a fragment of its pathway.

Subsystems (reactions, genes):
- Reactions with no subsystem: 108, 153
- Purine metabolism: 83, 106
- Pyrimidine metabolism: 64, 57
- Porphyrin and chlorophyll metabolism: 49, 66
- Exchange and demand reactions: 42, 0
- Fatty acid biosynthesis: 40, 48
- Transport: 36, 0
- Glycolysis / Gluconeogenesis: 28, 63
- Arginine and proline metabolism: 28, 43
- Glycine, serine and threonine metabolism: 28, 43
- Ubiquinone and other terpenoid-quinone biosynthesis: 24, 29
- Phenylalanine metabolism: 23, 58
- Nicotinate and nicotinamide metabolism: 23, 34
- Cysteine and methionine metabolism: 22, 31
- Valine, leucine and isoleucine degradation: 21, 71
- Alanine, aspartate and glutamate metabolism: 20, 36
- Metabolism of xenobiotics by cytochrome P450: 20, 13
- Fatty acid elongation: 19, 31
- Valine, leucine and isoleucine biosynthesis: 17, 12
- Pentose phosphate pathway: 17, 22
- Pyruvate metabolism: 17, 33
- Phenylalanine, tyrosine and tryptophan biosynthesis: 17, 25
- Glycerophospholipid metabolism: 17, 21
- Starch and sucrose metabolism: 16, 24
- Benzoate degradation: 16, 32
- One carbon pool by folate: 15, 15
- Steroid hormone biosynthesis: 15, 9
- Tryptophan metabolism: 14, 21
- Methane metabolism: 14, 27
- Terpenoid backbone biosynthesis: 13, 12
- Histidine metabolism: 13, 22
- Pantothenate and CoA biosynthesis: 13, 18
- Folate biosynthesis: 13, 19
- Fructose and mannose metabolism: 13, 18
- Glyoxylate and dicarboxylate metabolism: 13, 32
- Fatty Acid Degradation: 12, 80
- Citrate cycle (TCA cycle): 12, 22
- Tyrosine metabolism: 12, 17
- Amino sugar and nucleotide sugar metabolism: 11, 12
- Limonene and pinene degradation: 11, 38
- Lysine biosynthesis: 11, 23
- Riboflavin metabolism: 11, 12
- Steroid biosynthesis: 11, 2
- Butanoate metabolism: 10, 12
- Glutathione metabolism: 10, 15
- Thiamine metabolism: 10, 13
- Aminobenzoate degradation: 10, 14
- Drug metabolism - other enzymes: 10, 10
- Glycerolipid metabolism: 9, 37
- Primary bile acid biosynthesis: 9, 4
- beta-Alanine metabolism: 8, 50
- Geraniol degradation: 8, 21
- Sulfur metabolism: 8, 20
- Vitamin B6 metabolism: 8, 4
- Chlorocyclohexane and chlorobenzene degradation: 8, 6
- Drug metabolism - cytochrome P450: 8, 18
- Streptomycin biosynthesis: 7, 13
- Propanoate metabolism: 7, 12
- Monoterpenoid biosynthesis: 7, 7
- Carotenoid biosynthesis: 7, 4
- Fluorobenzoate degradation: 7, 3
- alpha-Linolenic acid metabolism: 6, 3
- Nitrogen metabolism: 6, 16
- Arachidonic acid metabolism: 6, 5
- Chloroalkane and chloroalkene degradation: 6, 22
- Galactose metabolism: 6, 16
- Steroid degradation: 6, 15
- Peptidoglycan biosynthesis: 6, 12
- Caprolactam degradation: 6, 17
- Xylene degradation: 6, 3
- Biotin metabolism: 6, 9
- Taurine and hypotaurine metabolism: 6, 5
- Glucosinolate biosynthesis: 6, 1
- Biosynthesis of unsaturated fatty acids: 5, 20
- Selenocompound metabolism: 5, 24
- Naphthalene degradation: 5, 13
- Sesquiterpenoid and triterpenoid biosynthesis: 5, 1
- D-Glutamine and D-glutamate metabolism: 4, 7
- Lysine degradation: 4, 10
- C5-Branched dibasic acid metabolism: 4, 6
- fatty acid beta-oxidation II (peroxisome): 3, 30
- Pentose and glucuronate interconversions: 3, 10
- Ascorbate and aldarate metabolism: 3, 7
- Styrene degradation: 3, 8
- Sphingolipid metabolism: 3, 4
- Lipopolysaccharide biosynthesis: 3, 3
- Carbon fixation pathways in prokaryotes: 3, 3
- Cyanoamino acid metabolism: 3, 7
- phytyl diphosphate biosynthesis: 3, 1
- Nitrotoluene degradation: 3, 1
- Biosynthesis of 12-, 14- and 16-membered macrolides: 3, 1
- molybdenum cofactor biosynthesis: 2, 9
- Carbon fixation in photosynthetic organisms: 2, 2
- Phosphonate and phosphinate metabolism: 2, 3
- D-Arginine and D-ornithine metabolism: 2, 4
- D-Alanine metabolism: 2, 4
- Polycyclic aromatic hydrocarbon degradation: 2, 3
- Synthesis and degradation of ketone bodies: 2, 3
- Inositol phosphate metabolism: 2, 5
- Aminoacyl-tRNA biosynthesis: 2, 4
- Penicillin and cephalosporin biosynthesis: 2, 2
- Butirosin and neomycin biosynthesis: 2, 2
- Toluene degradation: 2, 2
- beta-alanine biosynthesis II: 1, 7
- unsaturated, even numbered fatty acid beta-oxidation: 1, 14
- Retinol metabolism: 1, 11
- Biosynthesis of siderophore group nonribosomal peptides: 1, 1
- methanol oxidation to carbon dioxide: 1, 2
- N-Glycan biosynthesis: 1, 7
- trehalose degradation I (low osmolarity): 1, 1
- Phenylpropanoid biosynthesis: 1, 6
- Dioxin degradation: 1, 2
- enterobacterial common antigen biosynthesis: 1, 2
- Ethylbenzene degradation: 1, 2
- pyruvate fermentation to acetate and lactate I: 1, 8
- superpathway of cytosolic glycolysis (plants), pyruvate dehydrogenase and TCA cycle: 1, 6
- glycerol degradation V: 1, 1
- Ether lipid metabolism: 1, 3
- Biosynthesis of ansamycins: 1, 1
- bile acid 7alpha-dehydroxylation: 1, 1
- cyanate degradation: 1, 5
- sulfide oxidation III (persulfide dioxygenase): 1, 1
- gallate degradation II: 1, 1
- Biosynthesis of type II polyketide backbone: 1, 1
- rebeccamycin biosynthesis: 1, 1
- base-degraded thiamine salvage: 1, 1
- acetyl-CoA fermentation to butanoate II: 1, 1
- citrate lyase activation: 1, 1
- Puromycin biosynthesis: 1, 1
- Lipoic acid metabolism: 1, 1
- Bisphenol degradation: 1, 1
- Biosynthesis of type II polyketide products: 1, 1
- Clavulanic acid biosynthesis: 1, 1
- L-lysine biosynthesis I: 1, 0
- L-leucine degradation I: 1, 0
- iron reduction and absorption: 1, 0
- nitrite-dependent anaerobic methane oxidation: 1, 0
- nitrogen fixation II (flavodoxin): 1, 0
- nitrogen fixation I (ferredoxin): 1, 0

Biomass reaction Biomass Reaction: 0.4 Protein biosynthesis + 0.15 RNA transcription + 0.05 DNA replication + 0.05 Lipid + 0.2 Cofactor Pool + 20 H2O + 20 ATP => Biomass + 20 ADP + 20 Phosphate